AMP biosynthesis via salvage pathway in Pneumocystis wakefieldiae

Class: Purine metabolism. Proteins placed by automatic annotation (unreviewed entries).

Sub-pathway: AMP from adenosine
Step 1 of 1: adenosine kinase (EC 2.7.1.20). Genes: MERGE_002471 (A0A899FXH9)
  adenosine + ATP = AMP + ADP + H(+) [RHEA:20824]
